EMBL GEMs Vibrio ostreicida UCD KL16: Alanine and Aspartate Metabolism
Organism: Vibrio ostreicida UCD KL16
10 reactions and 15 genes.
The model file names no subsystems; reactions are grouped by the subsystem or pathway that their identifiers have in BiGG, VMH, KEGG or MetaCyc, so a group may be only a fragment of its pathway.

reaction | equation | compartment | EC | gene rule | PMID
Alanine racemase | L-Alanine ⇌ D-Alanine | cytosol | 5.1.1.1 | WP_076587962.1 or WP_076589427.1 | -
D-Amino acid dehydrogenase | D-Alanine + FAD + H2O → FADH2 + Ammonium + Pyruvate | cytosol | 1.4.99.1 | WP_076585772.1 | -
L-alanine transaminase | 2-Oxoglutarate + L-Alanine ⇌ L-Glutamate + Pyruvate | cytosol | 2.6.1.2 | WP_076585169.1 or WP_076590180.1 | -
Aspartate transaminase | 2-Oxoglutarate + L-Aspartate ⇌ L-Glutamate + Oxaloacetate | cytosol | 2.6.1.1 | WP_076584813.1 or WP_076585748.1 or WP_076585944.1 or WP_076588883.1 or WP_076590180.1 | -
E L-alanine-alpha-keto acid aminotransferase | L-Alanine + Oxaloacetate ⇌ L-Aspartate + Pyruvate | cytosol | 2.6.1.12 | WP_076589450.1 | -
Asparagine synthase (glutamine-hydrolysing) | L-Aspartate + ATP + L-Glutamine + H2O → AMP + L-Asparagine + L-Glutamate + H+ + Diphosphate | cytosol | 6.3.5.4 | WP_076585660.1 | -
L-asparaginase | L-Asparagine + H2O → L-Aspartate + Ammonium | cytosol | 3.5.1.38 | WP_076585267.1 or WP_076589922.1 | -
L-aspartase | L-Aspartate → Fumarate + Ammonium | cytosol | 4.3.1.1 | WP_076589859.1 | -
Aspartate semialdehyde dehydrogenase  irreversible | 4-Phospho-L-aspartate + H+ + NADPH → L-Aspartate 4-semialdehyde + NADP+ + Phosphate | cytosol | 1.2.1.11 | WP_076587284.1 | -
L-asparaginase | L-Asparagine + H2O → L-Aspartate + Ammonium | periplasm | 3.5.1.38 | WP_076585267.1 | -

Genes: WP_076587962.1, WP_076589427.1, WP_076585169.1, WP_076590180.1, WP_076587284.1, WP_076585267.1, WP_076589922.1, WP_076585660.1, WP_076589859.1, WP_076584813.1, WP_076585748.1, WP_076585944.1, WP_076588883.1, WP_076589450.1, WP_076585772.1